L-serine biosynthesis in Marivita hallyeonensis

Class: Amino-acid biosynthesis. Proteins placed by automatic annotation (unreviewed entries).

Sub-pathway: L-serine from 3-phospho-D-glycerate
Step 1 of 3: phosphoglycerate dehydrogenase (EC 1.1.1.95); 2-oxoglutarate reductase (EC 1.1.1.399). Genes: SAMN05443551_2377 (A0A1M5TVM6)
  (2R)-3-phosphoglycerate + NAD(+) = 3-phosphooxypyruvate + NADH + H(+) [RHEA:12641]
  (R)-2-hydroxyglutarate + NAD(+) = 2-oxoglutarate + NADH + H(+) [RHEA:49612]
Step 2 of 3: phosphoserine transaminase (EC 2.6.1.52). Genes: SAMN05443551_2378 (A0A1M5TVR3)
  O-phospho-L-serine + 2-oxoglutarate = 3-phosphooxypyruvate + L-glutamate [RHEA:14329]
Step 3 of 3: phosphoserine phosphatase (EC 3.1.3.3). Genes: SAMN05443551_2380 (A0A1M5TVP7)
  O-phospho-D-serine + H2O = D-serine + phosphate [RHEA:24873]
  O-phospho-L-serine + H2O = L-serine + phosphate [RHEA:21208]
